Organism: Bhargavaea ginsengi. Proteins placed by automatic annotation (unreviewed entries).

Sub-pathway: iminoaspartate from L-aspartate (dehydrogenase route)
Step 1 of 1: aspartate dehydrogenase (EC 1.4.1.21). Genes: nadX (SAMN04488127_2192, A0A1H6ZNZ0)
  L-aspartate + NAD(+) + H2O = oxaloacetate + NH4(+) + NADH + H(+) [RHEA:11788]
  L-aspartate + NADP(+) + H2O = oxaloacetate + NH4(+) + NADPH + H(+) [RHEA:11784]

Sub-pathway: iminoaspartate from L-aspartate (oxidase route)
Step 1 of 1: L-aspartate oxidase (EC 1.4.3.16). Genes: SAMN04488127_0582 (A0A1H6TWQ3)
  L-aspartate + O2 = iminosuccinate + H2O2 [RHEA:25876]

Sub-pathway: nicotinate D-ribonucleotide from nicotinate
Step 1 of 1: nicotinate phosphoribosyltransferase (EC 6.3.4.21). Genes: SAMN04488127_2596 (A0A1H7B5H2)
  5-phospho-alpha-D-ribose 1-diphosphate + nicotinate + ATP + H2O = nicotinate beta-D-ribonucleotide + ADP + phosphate + diphosphate [RHEA:36163]

Sub-pathway: deamido-NAD(+) from nicotinate D-ribonucleotide
Step 1 of 1: nicotinate-nucleotide adenylyltransferase (EC 2.7.7.18). Genes: nadD (SAMN04488127_1330, A0A1H6X1I4)
  nicotinate beta-D-ribonucleotide + ATP + H(+) = deamido-NAD(+) + diphosphate [RHEA:22860]

Sub-pathway: NAD(+) from deamido-NAD(+) (ammonia route)
Step 1 of 1: NAD(+) synthase (EC 6.3.1.5). Genes: nadE (SAMN04488127_2595, A0A1H7B1X8)
  deamido-NAD(+) + NH4(+) + ATP = AMP + diphosphate + NAD(+) + H(+) [RHEA:21188]

Sub-pathway: quinolinate from L-kynurenine
Step 2 of 3: kynureninase (EC 3.7.1.3). Genes: kynU (SAMN04488127_1547, A0A1H6XYJ4)
  3-hydroxy-L-kynurenine + H2O = 3-hydroxyanthranilate + L-alanine + H(+) [RHEA:25143]
  L-kynurenine + H2O = anthranilate + L-alanine + H(+) [RHEA:16813]

Pathway: NAD(+) biosynthesis (cofactor biosynthesis) in Bhargavaea ginsengi.
